# Phytohormone action > strigolactone > biosynthesis > carotenoid cleavage dioxygenase (CCD8)

Organism: Arabidopsis thaliana
Source: MapMan bin assignment (PLAZA 5.0)

Genes assigned to this bin (1):
- CCD8 (carotenoid cleavage dioxygenase 8)

Identifier: 11.9.1.3
Parent bin: Phytohormone action > strigolactone > biosynthesis
